One subsystem of KBase model GCF_000759535.1, a genome-scale metabolic model of Pseudomonas cremoricolorata: 10 reactions and 11 genes.
The model file names no subsystems; reactions are grouped by the subsystem or pathway that their identifiers have in BiGG, VMH, KEGG or MetaCyc, so a group may be only a fragment of its pathway.

1. Succinate:CoA ligase (ADP-forming), EC 6.2.1.5
   ATP + CoA + Succinate <-> ADP + Phosphate + Succinyl-CoA  (cytosol)
   Genes: LK03_RS13900 and LK03_RS13895

2. succinyl-CoA:enzyme N6-(dihydrolipoyl)lysine S-succinyltransferase, EC 2.3.1.61
   Succinyl-CoA + Dihydrolipoamide <-> CoA + S-Succinyldihydrolipoamide  (cytosol)
   Genes: LK03_RS13885

3. 3-Carboxy-1-hydroxypropyl-ThPP:lipoamde, EC 1.2.4.2
   Lipoamide + 3-Carboxy-1-hydroxypropyl-ThPP <-> TPP + S-Succinyldihydrolipoamide  (cytosol)
   Genes: LK03_RS13880

4. 2-Oxoglutarate:Thiamin diphosphate 2-oxidoreductase(decarboxylating, EC 1.2.4.2
   2-Oxoglutarate + TPP + H+ -> CO2 + 3-Carboxy-1-hydroxypropyl-ThPP  (cytosol)
   Genes: LK03_RS13880

5. (S)-malate hydro-lyase (fumarate-forming), EC 4.2.1.2
   L-Malate <-> H2O + Fumarate  (cytosol)
   Genes: LK03_RS01350 or (LK03_RS01635 and LK03_RS21200)

6. Isocitrate:NADP+ oxidoreductase (decarboxylating), EC 1.1.1.42
   NADP + Isocitrate <-> NADPH + H+ + Oxalosuccinate  (cytosol)
   Genes: LK03_RS19265

7. oxalosuccinate carboxy-lyase (2-oxoglutarate-forming), EC 1.1.1.42, 4.1.1.-
   H+ + Oxalosuccinate -> CO2 + 2-Oxoglutarate  (cytosol)
   Genes: LK03_RS19265

8. isocitrate hydro-lyase (cis-aconitate-forming), EC 4.2.1.3
   Isocitrate <-> H2O + cis-Aconitate  (cytosol)
   Genes: LK03_RS19525 or (LK03_RS19955 and LK03_RS19525)

9. citrate hydro-lyase (cis-aconitate-forming), EC 4.2.1.3, 4.2.1.4
   Citrate <-> H2O + cis-Aconitate  (cytosol)
   Genes: LK03_RS19525 or (LK03_RS19955 and LK03_RS19525)

10. acetyl-CoA:oxaloacetate C-acetyltransferase (thioester-hydrolysing), EC 2.3.3.1, 2.3.3.16, 2.3.3.3
   H2O + Acetyl-CoA + Oxaloacetate -> CoA + H+ + Citrate  (cytosol)
   Genes: LK03_RS13855

Subsystem: Citrate cycle (TCA cycle)